Organism: Davidia involucrata
Source: MapMan bin assignment (PLAZA 5.0)

Aminodeoxychorismate synthase (1):
Dinv11781

Aminodeoxychorismate lyase (3):
Dinv14238, Dinv14941, Dinv30263

MapMan bin: Coenzyme metabolism > tetrahydrofolate metabolism > p-aminobenzoate biosynthesis
Identifier: 7.5.1
Parent bin: Coenzyme metabolism > tetrahydrofolate metabolism
Child terms with annotated genes: Coenzyme metabolism > tetrahydrofolate metabolism > p-aminobenzoate biosynthesis > aminodeoxychorismate synthase (1); Coenzyme metabolism > tetrahydrofolate metabolism > p-aminobenzoate biosynthesis > aminodeoxychorismate lyase (3)
